Bacterial chemotaxis - Paenibacillus kribbensis
KEGG pathway pkb02030
Organism: Paenibacillus kribbensis (Prokaryotes > Bacteria > Bacilli > Paenibacillus)
Projected from a reference pathway through KEGG orthologs, so not all of it need apply to this organism.
Class: Cellular Processes > Cell motility

Interactions and regulation (reference wiring, genes placed by orthology):
B4V02_15240 [cheA] activates B4V02_14095 [cheY]/B4V02_15290 [cheY] and B4V02_15245 [cheB] by phosphorylation.
B4V02_15245 [cheB] activates and inhibits B4V02_13345 [mcp] group (B4V02_13345 [mcp], B4V02_09300 [mcp], B4V02_05470 [mcp], B4V02_18410 [mcp], B4V02_01465 [mcp], B4V02_10110 [mcp], B4V02_18835 [mcp], B4V02_06535 [mcp], B4V02_06585 [mcp], B4V02_19810 [mcp], B4V02_15760 [mcp], B4V02_15805 [mcp], B4V02_07645 [mcp], B4V02_07680 [mcp]) by demethylation.
B4V02_13345 [mcp] group activates the complex of B4V02_15235 [cheW]/B4V02_03630 [cheW] + B4V02_15240 [cheA].
B4V02_14095 [cheY]/B4V02_15290 [cheY] acts indirectly on the complex of B4V02_15295 [fliN] + B4V02_15300 [fliM] + B4V02_15355 [fliG].
B4V02_14095 [cheY]/B4V02_15290 [cheY] dissociates from B4V02_15230 [cheC].
B4V02_15230 [cheC] binds B4V02_15225 [cheD].
B4V02_15225 [cheD] activates B4V02_13345 [mcp] group.
The complex of B4V02_15295 [fliN] + B4V02_15300 [fliM] + B4V02_15355 [fliG] acts indirectly on the complex of B4V02_02520 [motA]/B4V02_24725 [motA] + B4V02_02515 [motB]/B4V02_24730 [motB].
B4V02_10510 [cheR] activates and inhibits B4V02_13345 [mcp] group by methylation.
B4V02_05060 [cheX] inhibits B4V02_14095 [cheY]/B4V02_15290 [cheY] by dephosphorylation.
B4V02_15295 [fliN] inhibits B4V02_14095 [cheY]/B4V02_15290 [cheY] by dephosphorylation.
D-Ribose activates B4V02_12180 [rbsB]/B4V02_19665 [rbsB]/B4V02_11740 [rbsB].

Genes:
B4V02_13345: chemotaxis protein [K03406]
B4V02_09300: methyl-accepting chemotaxis protein [K03406]
B4V02_05470: methyl-accepting chemotaxis protein [K03406]
B4V02_18410: methyl-accepting chemotaxis protein [K03406]
B4V02_01465: chemotaxis protein [K03406]
B4V02_10110: methyl-accepting chemotaxis protein [K03406]
B4V02_18835: chemotaxis protein [K03406]
B4V02_06535: methyl-accepting chemotaxis protein [K03406]
B4V02_06585: methyl-accepting chemotaxis protein [K03406]
B4V02_19810: methyl-accepting chemotaxis protein [K03406]
B4V02_15760: methyl-accepting chemotaxis protein [K03406]
B4V02_15805: methyl-accepting chemotaxis protein [K03406]
B4V02_07645: methyl-accepting chemotaxis protein [K03406]
B4V02_07680: methyl-accepting chemotaxis protein [K03406]
B4V02_12180: D-ribose ABC transporter substrate-binding protein RbsB [K10439]
B4V02_19665: LacI family transcriptional regulator [K10439]
B4V02_11740: D-ribose ABC transporter substrate-binding protein RbsB [K10439]
B4V02_15240: chemotaxis protein CheA [K03407; EC 2.7.13.3]
B4V02_15235: chemotaxis protein CheW [K03408]
B4V02_03630: chemotaxis protein [K03408]
B4V02_14095: response regulator [K03413]
B4V02_15290: response regulator [K03413]
B4V02_15230: CheY-P-specific phosphatase CheC [K03410]
B4V02_05060: chemotaxis protein CheX [K03409]
B4V02_15245: chemotaxis response regulator protein-glutamate methylesterase [K03412; EC 3.1.1.61, 3.5.1.44]
B4V02_15225: chemotaxis protein CheD [K03411; EC 3.5.1.44]
B4V02_10510: chemotaxis protein CheR [K00575; EC 2.1.1.80]
B4V02_15355: flagellar motor switch protein FliG [K02410]
B4V02_15300: flagellar motor switch protein FliM [K02416]
B4V02_15295: flagellar motor switch phosphatase FliY [K02417]
B4V02_02520: motility protein A [K02556]
B4V02_24725: flagellar motor protein MotA [K02556]
B4V02_02515: flagellar motor protein [K02557]
B4V02_24730: flagellar motor protein MotB [K02557]
